A KEGG organism pathway
Organism: Candidatus Contubernalis alkaliaceticus (Prokaryotes > Bacteria > other Bacillota > Contubernalis)
The steps and any description are KEGG's general ones. This genome's genes are matched to them by orthology.

[Reactions]
  3-Hydroxyanthranilate => Cinnavalininate. 2 3-Hydroxyanthranilate + 4 Oxygen <=> Cinnavalininate + 2 Superoxide + 2 Hydrogen peroxide + 2 H+ (R02670, EC 1.11.1.21). Catalysed by catalase-peroxidase: katG (HUE98_08935).
  2-Oxoadipate => Glutaryl-CoA. 2-Oxoadipate + CoA + NAD+ <=> Glutaryl-CoA + CO2 + NADH + H+ (R01933, EC 1.2.1.-). Catalysed by dihydrolipoyl dehydrogenase: lpdA (HUE98_05475).

This pathway is Tryptophan metabolism - Candidatus Contubernalis alkaliaceticus.
KEGG pathway calk00380
Class: Metabolism > Amino acid metabolism
